Benzoate degradation - Vibrio campbellii ATCC BAA-1116
KEGG pathway vca00362
Organism: Vibrio campbellii ATCC BAA-1116 (Prokaryotes > Bacteria > other Gammaproteobacteria > Vibrio)
Genes are placed on KEGG's reference pathway by orthology. The organism may not use every step.
Class: Metabolism > Xenobiotics biodegradation and metabolism

Reactions:
- Cyclohexane-1-carboxylate => trans-4-Hydroxycyclohexanecarboxylate. Cyclohexane-1-carboxylate + 2 Reduced ferredoxin + Oxygen + 2 H+ <=> trans-4-Hydroxycyclohexanecarboxylate + 2 Oxidized ferredoxin + H2O (R13327, EC 1.14.15.40). Catalysed by ferredoxin, 2Fe-2S: M892_07610.
- 3-Oxoadipyl-CoA => Succinyl-CoA + Acetyl-CoA. Succinyl-CoA + Acetyl-CoA <=> CoA + 3-Oxoadipyl-CoA (R00829, EC 2.3.1.16). Catalysed by acetyl-CoA acyltransferase: fadA (M892_10460), fadI (M892_15455).
- 3,4-Dihydroxybenzoate => 3-Carboxy-cis,cis-muconate. 3,4-Dihydroxybenzoate + Oxygen <=> 3-Carboxy-cis,cis-muconate (R01631, EC 1.13.11.3). Catalysed by protocatechuate 3,4-dioxygenase, beta subunit: M892_23870.
- 3-Hydroxypimeloyl-CoA => 3-Oxopimeloyl-CoA. 3-Hydroxypimeloyl-CoA + NAD+ <=> 3-Oxopimeloyl-CoA + NADH + H+ (R05305, EC 1.1.1.35). Catalysed by 3-hydroxyacyl-CoA dehydrogenase / enoyl-CoA hydratase / 3-hydroxybutyryl-CoA epimerase / enoyl-CoA isomerase: fadB (M892_10455).
- 3-Oxopimeloyl-CoA => Glutaryl-CoA. 3-Oxopimeloyl-CoA + CoA <=> Glutaryl-CoA + Acetyl-CoA (R05586, EC 2.3.1.16). Catalysed by acetyl-CoA acyltransferase: fadA, fadI.
- Crotonoyl-CoA => (S)-3-Hydroxybutanoyl-CoA. (S)-3-Hydroxybutanoyl-CoA <=> Crotonoyl-CoA + H2O (R03026, EC 4.2.1.17). Catalysed by 3-hydroxyacyl-CoA dehydrogenase / enoyl-CoA hydratase / 3-hydroxybutyryl-CoA epimerase / enoyl-CoA isomerase: fadB.
- Acetoacetyl-CoA => Acetyl-CoA. 2 Acetyl-CoA <=> CoA + Acetoacetyl-CoA (R00238, EC 2.3.1.16, 2.3.1.9). Catalysed by acetyl-CoA C-acetyltransferase: M892_04975, M892_24065, M892_24535; acetyl-CoA acyltransferase: fadA, fadI.
- Glutaconyl-1-CoA => Crotonoyl-CoA. Glutaconyl-1-CoA <=> Crotonoyl-CoA + CO2 (R03028, EC 1.3.8.6, 7.2.4.5). Catalysed by carboxybiotin decarboxylase: M892_13640.
